EMBL GEMs Olsenella scatoligenes SK9K4: Amino Acid Metabolism
Organism: Olsenella scatoligenes SK9K4
4 reactions and 4 genes.
The model file names no subsystems; reactions are grouped by the subsystem or pathway that their identifiers have in BiGG, VMH, KEGG or MetaCyc, so a group may be only a fragment of its pathway.

1. Phenylacetate-CoA ligase (hydroxyphenylacetate), EC 6.2.1.-
   ATP + CoA + 4-Hydroxyphenylacetate → AMP + Diphosphate + 4 Hydroxyphenylacetyl CoA C29H42N7O18P3S  (cytosol)
   Genes: WP_082667289.1

2. Phenylacetate-CoA ligase (indoleacetate)
   ATP + CoA + Indole 3 acetate → AMP + Diphosphate + S-2-(indol-3-yl)acetyl-CoA  (cytosol)
   Genes: WP_082667289.1

3. Pyridoxal-5-phosphate synthase
   Glyceraldehyde 3-phosphate + L-Glutamine + Alpha-D-Ribose 5-phosphate → L-Glutamate + H+ + 3 H2O + Phosphate + Pyridoxal 5'-phosphate  (cytosol)
   Genes: WP_059054757.1 and WP_059054758.1

4. Ornithine transacetylase, EC 2.3.1.35
   N2-Acetyl-L-ornithine + L-Glutamate ⇌ N-Acetyl-L-glutamate + Ornithine  (cytosol)
   Genes: WP_082667372.1

Genes: WP_082667372.1, WP_082667289.1, WP_059054757.1, WP_059054758.1